(R)-pantothenate biosynthesis in Desmospora activa DSM 45169

Class: Cofactor biosynthesis. Proteins placed by automatic annotation (unreviewed entries).

Sub-pathway: (R)-pantoate from 3-methyl-2-oxobutanoate
Step 1 of 2: 3-methyl-2-oxobutanoate hydroxymethyltransferase (EC 2.1.2.11). Genes: panB (C8J48_1335, A0A2T4ZA53)
  (6R)-5,10-methylene-5,6,7,8-tetrahydrofolate + 3-methyl-2-oxobutanoate + H2O = 2-dehydropantoate + (6S)-5,6,7,8-tetrahydrofolate [RHEA:11824]
Step 2 of 2: 2-dehydropantoate 2-reductase (EC 1.1.1.169). Genes: C8J48_0091 (A0A2T4Z6M7), C8J48_1839 (A0A2T4ZBI3)
  (R)-pantoate + NADP(+) = 2-dehydropantoate + NADPH + H(+) [RHEA:16233]

Sub-pathway: beta-alanine from L-aspartate
Step 1 of 1: aspartate 1-decarboxylase (EC 4.1.1.11). Genes: panD (C8J48_1337, A0A2T4ZA37)
  L-aspartate + H(+) = beta-alanine + CO2 [RHEA:19497]

Sub-pathway: (R)-pantothenate from (R)-pantoate and beta-alanine
Step 1 of 1: pantoate--beta-alanine ligase (AMP-forming) (EC 6.3.2.1). Genes: panC (C8J48_1336, A0A2T4ZA19)
  (R)-pantoate + beta-alanine + ATP = (R)-pantothenate + AMP + diphosphate + H(+) [RHEA:10912]
